Salvage Pathways of Pyrimidine Deoxyribonucleotides (SMP0477611)

Organism: Bacteroides sp. 2_2_4
Category: Metabolite Pathway / Metabolic
Propagated by homology from SMP0002073

Summary
The pathway begins with the introduction of deoxycytidine into the cytosol, either through a nupG symporter or a nupC symporter. Once inside it is deaminated when reacting with a water molecule, a hydrogen ion and a deoxycytidine deaminase resulting in the release of an ammonium and a deoxyuridine. Deoxyuridine can also be imported through a nupG symporter or a nupC symporter. Deoxyuridine can react with an ATP through a deoxyuridine kinase resulting in the release of a ADP , a hydrogen ion and a dUMP. Deoxyuridine can also react with a phosphate through a uracil phosphorylase resulting in the release of a uracil and a deoxy-alpha-D-ribose 1-phosphate. This compound in turn reacts with a thymine through a thymidine phosphorylase resulting in the release of a phosphate and a thymidine. Thymidine in turn reacts with an ATP through a thymidine kinase resulting in a release of an ADP, a hydrogen ion and a dTMP

Reactions among these elements
1. Thymidine + Adenosine triphosphate => 5-Thymidylic acid + Adenosine diphosphate + Hydrogen Ion; catalyst: thymidine kinase
2. Deoxycytidine + Water + Hydrogen Ion => Ammonium + Deoxyuridine; catalyst: cytidine deaminase
3. Deoxyuridine + Adenosine triphosphate => dUMP + Adenosine diphosphate; catalyst: thymidine kinase

Proteins
Histidine kinase; Nucleoside permease nupG; Thymidine kinase; Cytidine deaminase

Genes in the diagram
BSCG_00482, nupG, tdk, BSCG_05050, BSCG_00350

Compounds and other labels in the diagram
5-Thymidylic acid; Adenosine diphosphate; Adenosine triphosphate; Ammonium; Deoxycytidine; Deoxyribose 1-phosphate; Deoxyuridine; Hydrogen Ion; Magnesium; Phosphate; Protein; Thymidine; Thymine; Uracil; Water